Propanoate degradation in Ferrimonas marina

Class: Organic acid metabolism. Proteins placed by automatic annotation (unreviewed entries).

Member: aconitate hydratase (EC 4.2.1.3); 2-methylisocitrate dehydratase (EC 4.2.1.99). Genes: SAMN02745129_3476 (A0A1M5XEB1)
  citrate = D-threo-isocitrate [RHEA:10336]
  (2S,3R)-3-hydroxybutane-1,2,3-tricarboxylate = 2-methyl-cis-aconitate + H2O [RHEA:17941]
Member: methylisocitrate lyase (EC 4.1.3.30). Genes: prpB (SAMN02745129_3682, A0A1M5XT77)
  (2S,3R)-3-hydroxybutane-1,2,3-tricarboxylate = pyruvate + succinate [RHEA:16809]
